Organism: Bacteroides oleiciplenus YIT 12058
Category: Metabolite Pathway / Metabolic
Propagated by homology from SMP0002055

## Description
This pathway demonstrate the biosynthesis of thiazole moiety in E.coli K-12 strain and Salmonella enterica serovar Typhimurium. L-Tyrosine is generated from tyrosine biosynthesis. With S-Adenosylmethionine and NADPH, L-Tyrosine can be catalyzed into four different small molecules: 4-methylcatechol, dehydroglycine, 5'-deoxyadenosine and L-methionine as well as NADP by dehydroglycine synthase (encoded by thiH gene). Meanwhile, 1-deoxyxylulose-5-phosphate synthase (encoded by dxs gene) catalyzes pyruvic acid and D-Glyceraldehyde 3-phosphate into 1-Deoxy-D-xylulose 5-phosphate. The final reaction of the pathway is facilitated by thiazole synthase (encoded by thiG and thiH), which require a thiocarboxy-[ThiS-Protein], 1-deoxy-D-xylulose 5-phosphate and 2-iminoacetate to form 2-((2R,5Z)-2-Carboxy-4-methylthiazol-5(2H)-ylidene)ethyl phosphate for Thiamin Diphosphate Biosynthesis, as well as a ThiS sulfur-carrier protein and water.

## Genes in the diagram
HMPREF9447_04964, dxs

## Compounds and other labels in the diagram
1-Deoxy-D-xylulose 5-phosphate; 2-((2R,5Z)-2-Carboxy-4-methylthiazol-5(2H)-ylidene)ethyl phosphate; 4-Methylcatechol; 5'-Deoxyadenosine; a thiocarboxy-[ThiS-Protein]; a ThiS sulfur-carrier protein; Carbon dioxide; D-Glyceraldehyde 3-phosphate; Dehydroglycine; Hydrogen Ion; L-Methionine; L-Tyrosine; NADP; NADPH; Pyruvic acid; S-Adenosylmethionine; Thiamine pyrophosphate; Water

Pathway: Thiazole Biosynthesis I (SMP0645544)